Amino acids and related molecules in Muricauda zhangzhouensis CGMCC 1 11028
Subsystem of EMBL GEMs Muricauda zhangzhouensis CGMCC 1 11028, a genome-scale metabolic model of Muricauda zhangzhouensis CGMCC 1 11028. It holds 11 reactions and 6 genes.
The model file names no subsystems; reactions are grouped by the subsystem or pathway that their identifiers have in BiGG, VMH, KEGG or MetaCyc, so a group may be only a fragment of its pathway.

reaction | equation | compartment | EC | gene rule | PMID
DHAD3: Dihydroxy acid dehydratase  2 3 dihydroxy 3 methylpentanoate | (R)-2,3-Dihydroxy-3-methylpentanoate -> H2O + R 2 Oxo 3 methylpentanoate | cytosol | - | - | -
ILEDHr: Isoleucine dehydrogenase | H2O + L-Isoleucine + Nicotinamide adenine dinucleotide <-> H+ + Nicotinamide adenine dinucleotide - reduced + Ammonium + R 2 Oxo 3 methylpentanoate | cytosol | 1.4.1.20, 1.4.1.9 | - | -
IG3PS_1: Imidazole glycerol 3 phosphate synthase | L-Glutamine + 5-[(5-phospho-1-deoxyribulos-1-ylamino)methylideneamino]-1-(5-phosphoribosyl)imidazole-4-carboxamide -> 5-Amino-1-(5-Phospho-D-ribosyl)imidazole-4-carboxamide + D-erythro-1-(Imidazol-4-yl)glycerol 3-phosphate + L-Glutamate + 2 H+ | cytosol | 2.4.2.-, 4.1.3.-, 4.3.2. | WP_090296660.1 | -
HSTPTr: Histidinol phosphate transaminase | L-Glutamate + 3-(Imidazol-4-yl)-2-oxopropyl phosphate -> 2-Oxoglutarate + H+ + L-Histidinol phosphate | cytosol | 2.6.1.9 | WP_090293359.1 | -
IZPN_1: Imidazolonepropionase | H2O + 4-Imidazolone-5-propanoate -> N-Formimidoyl-L-glutamate | cytosol | 3.5.2, 3.5.2.7 | WP_090293673.1 | -
MMSDHir: Methylmalonate semialdehyde dehydrogenase  acylating | Coenzyme A + Nicotinamide adenine dinucleotide + S Methylmalonate semialdehyde -> CO2 + Nicotinamide adenine dinucleotide - reduced + Propanoyl-CoA | cytosol | - | - | -
PRAMPC_1: Phosphoribosyl AMP cyclohydrolase | H+ + H2O + 1-(5-Phosphoribosyl)-AMP -> 1-(5-Phosphoribosyl)-5-[(5-phosphoribosylamino)methylideneamino]imidazole-4-carboxamide | cytosol | 3.5.4.19 | WP_090296657.1 | -
SHSL3: O succinylhomoserine lyase  methanethiol | O-Succinyl-L-homoserine + Methanethiol -> H+ + L-Methionine + Succinate | cytosol | 4.2.99.9 | - | -
METSR_S2: L methionine S oxide reductase  H2O2 | Hydrogen peroxide + L-Methionine -> H2O + L Methionine S oxide | cytosol | - | WP_090296821.1 | -
METSR_S1: L methionine S oxide reductase  trdrd | Reduced thioredoxin + L Methionine S oxide -> H2O + L-Methionine + Oxidized thioredoxin | cytosol | 1.8.4.13, 1.8.4.14 | WP_090296821.1 | -
TRPAS1: Tryptophanase  L cysteine | L-Cysteine + H2O -> H+ + Hydrogen sulfide + Ammonium + Pyruvate | cytosol | 4.4.1.1, 4.4.1.28, 4.4.1.8 | WP_090292059.1 | -